Organism: Aedes albopictus. Proteins placed by automatic annotation (unreviewed entries).

Sub-pathway: alpha-D-mannose 1-phosphate from D-fructose 6-phosphate
Step 1 of 2: mannose-6-phosphate isomerase (EC 5.3.1.8). Genes: A0A023ESY5
  D-mannose 6-phosphate = D-fructose 6-phosphate [RHEA:12356]
Step 2 of 2: phosphomannomutase (EC 5.4.2.8). Genes: A0A023EL76, A0A023ELB7
  alpha-D-mannose 1-phosphate = D-mannose 6-phosphate [RHEA:11140]

Pathway: GDP-alpha-D-mannose biosynthesis (nucleotide-sugar biosynthesis) in Aedes albopictus.
